EMBL GEMs Flavobacterium subsaxonicum WB 4 1 42 DSM 21790: Arginine and proline metabolism
Organism: Flavobacterium subsaxonicum WB 4 1 42 DSM 21790
18 reactions and 18 genes.
The model file names no subsystems; reactions are grouped by the subsystem or pathway that their identifiers have in BiGG, VMH, KEGG or MetaCyc, so a group may be only a fragment of its pathway.

- N-Acetyl-L-glutamate + ATP → N-Acetyl-L-glutamyl 5-phosphate + ADP in the cytosol. Acetylglutamate kinase (EC 2.7.2.8), encoded by WP_026991555.1.
- N-Acetyl-L-glutamate 5-semialdehyde + NADP+ + Phosphate ⇌ N-Acetyl-L-glutamyl 5-phosphate + H+ + NADPH in the cytosol. N-acetyl-g-glutamyl-phosphate reductase (EC 1.2.1.38), encoded by WP_026991558.1.
- N2-Acetyl-L-ornithine + 2-Oxoglutarate ⇌ N-Acetyl-L-glutamate 5-semialdehyde + L-Glutamate in the cytosol. Acetylornithine transaminase (EC 2.6.1.11), encoded by WP_026991557.1 or WP_026992962.1.
- H2O + L-Prolinylglycine → Glycine + L-Proline in the cytosol. Aminopeptidase (pro-gly), encoded by WP_026991300.1 or WP_026991497.1.
- FAD + L-Proline → 1-Pyrroline-5-carboxylate + FADH2 + H+ in the cytosol. Proline dehydrogenase (EC 1.5.99.8), encoded by WP_026992144.1.
- 1-Pyrroline-5-carboxylate + 2 H2O + NAD+ → L-Glutamate + H+ + NADH in the cytosol. 1-pyrroline-5-carboxylate dehydrogenase (EC 1.5.1.12), encoded by WP_026991276.1 or WP_026992144.1.
- 1-Pyrroline-5-carboxylate + 2 H+ + NADPH → NADP+ + L-Proline in the cytosol. Pyrroline-5-carboxylate reductase (EC 1.5.1.2), encoded by WP_026989758.1.
- 1-Pyrroline-5-carboxylate + 2 H+ + NADH → NAD+ + L-Proline in the cytosol. Pyrroline-5-carboxylate reductase(nadh) (EC 1.5.99.8), encoded by WP_026989758.1.
- 2 ATP + L-Glutamine + H2O + Bicarbonate → 2 ADP + Carbamoyl phosphate + L-Glutamate + 2 H+ + Phosphate in the cytosol. Carbamoyl-phosphate synthase (glutamine-hydrolysing) (EC 6.3.5.5), encoded by WP_026990862.1 or WP_026993013.1 or (WP_026990862.1 and WP_026993013.1).
- Carbamoyl phosphate + Ornithine ⇌ L-Citrulline + H+ + Phosphate in the cytosol. Ornithine carbamoyltransferase (EC 2.1.3.3), encoded by WP_026991556.1.
- L-Aspartate + ATP + L-Citrulline → AMP + N(omega)-(L-Arginino)succinate + H+ + Diphosphate in the cytosol. Argininosuccinate synthase (EC 6.3.4.5), encoded by WP_026991553.1 or WP_026991559.1.
- N(omega)-(L-Arginino)succinate ⇌ L-Arginine + Fumarate in the cytosol. Argininosuccinate lyase (EC 4.3.2.1), encoded by WP_026991553.1.
- L-Arginine + H+ → Agmatine + CO2 in the cytosol. Arginine decarboxylase (EC 4.1.1.19), encoded by WP_026992142.1.
- 2-Oxoglutarate + Ornithine → L-Glutamate + L-Glutamate 5-semialdehyde in the cytosol. Ornithine transaminase (EC 2.6.1.13), encoded by WP_026992962.1.
- L-Glutamate 5-semialdehyde → 1-Pyrroline-5-carboxylate + H+ + H2O in the cytosol. L-glutamate 5-semialdehyde dehydratase (spontaneous), spontaneous (no gene).
- 2-Oxoglutarate + Putrescine → 4-Aminobutanal + L-Glutamate in the cytosol. Putrescine Transaminase (EC 2.6.1.82), no gene assigned.
- H2O + NAD+ + Succinic semialdehyde → 2 H+ + NADH + Succinate in the cytosol. Succinate-semialdehyde dehydrogenase (NAD) (EC 1.2.1.24), encoded by WP_026989984.1 or WP_026992563.1 or WP_035738907.1.
- H2O + NADP+ + Succinic semialdehyde → 2 H+ + NADPH + Succinate in the cytosol. Succinate-semialdehyde dehydrogenase (NADP) (EC 1.2.1.79), encoded by WP_026989984.1 or WP_026992563.1.